L-histidine biosynthesis in Pelagibaculum spongiae

Class: Amino-acid biosynthesis. Proteins placed by automatic annotation (unreviewed entries).

Sub-pathway: L-histidine from 5-phospho-alpha-D-ribose 1-diphosphate
Step 1 of 9: ATP phosphoribosyltransferase (EC 2.4.2.17). Genes: hisG (DC094_07025, A0A2V1GWF1), hisG (DC094_02490, A0A2V1H1T0)
  1-(5-phospho-beta-D-ribosyl)-ATP + diphosphate = 5-phospho-alpha-D-ribose 1-diphosphate + ATP [RHEA:18473]
Step 2 of 9: phosphoribosyl-ATP diphosphatase (EC 3.6.1.31). Genes: hisE (DC094_12615, A0A2V1GUX4)
  1-(5-phospho-beta-D-ribosyl)-ATP + H2O = 1-(5-phospho-beta-D-ribosyl)-5'-AMP + diphosphate + H(+) [RHEA:22828]
Step 3 of 9: phosphoribosyl-AMP cyclohydrolase (EC 3.5.4.19); phosphoribosyl-ATP diphosphatase (EC 3.6.1.31). Genes: hisI (DC094_12610, A0A2V1H0E5)
  1-(5-phospho-beta-D-ribosyl)-5'-AMP + H2O = 1-(5-phospho-beta-D-ribosyl)-5-[(5-phospho-beta-D-ribosylamino)methylideneamino]imidazole-4-carboxamide [RHEA:20049]
  1-(5-phospho-beta-D-ribosyl)-ATP + H2O = 1-(5-phospho-beta-D-ribosyl)-5'-AMP + diphosphate + H(+) [RHEA:22828]
Step 4 of 9: 1-(5-phosphoribosyl)-5-[(5-phosphoribosylamino)methylideneamino]imidazole-4-carboxamide isomerase (EC 5.3.1.16). Genes: hisA (DC094_06920, A0A2V1H1R1)
  1-(5-phospho-beta-D-ribosyl)-5-[(5-phospho-beta-D-ribosylamino)methylideneamino]imidazole-4-carboxamide = 5-[(5-phospho-1-deoxy-D-ribulos-1-ylimino)methylamino]-1-(5-phospho-beta-D-ribosyl)imidazole-4-carboxamide [RHEA:15469]
Step 5 of 9: imidazole glycerol-phosphate synthase (EC 4.3.2.10). Genes: hisF (DC094_06925, A0A2V1H1L5), DC094_06275 (A0A2V1H3I5)
  5-[(5-phospho-1-deoxy-D-ribulos-1-ylimino)methylamino]-1-(5-phospho-beta-D-ribosyl)imidazole-4-carboxamide + L-glutamine = D-erythro-1-(imidazol-4-yl)glycerol 3-phosphate + 5-amino-1-(5-phospho-beta-D-ribosyl)imidazole-4-carboxamide + L-glutamate + H(+) [RHEA:24793]
Step 5 of 9: imidazole glycerol-phosphate synthase (EC 4.3.2.10); glutaminase (EC 3.5.1.2). Genes: hisH (DC094_06270, A0A2V1GUX7), hisH (DC094_06915, A0A2V1GWC9)
  5-[(5-phospho-1-deoxy-D-ribulos-1-ylimino)methylamino]-1-(5-phospho-beta-D-ribosyl)imidazole-4-carboxamide + L-glutamine = D-erythro-1-(imidazol-4-yl)glycerol 3-phosphate + 5-amino-1-(5-phospho-beta-D-ribosyl)imidazole-4-carboxamide + L-glutamate + H(+) [RHEA:24793]
  L-glutamine + H2O = L-glutamate + NH4(+) [RHEA:15889]
Step 6 of 9: imidazoleglycerol-phosphate dehydratase (EC 4.2.1.19). Genes: hisB (DC094_06910, A0A2V1H2T1)
  D-erythro-1-(imidazol-4-yl)glycerol 3-phosphate = 3-(imidazol-4-yl)-2-oxopropyl phosphate + H2O [RHEA:11040]
Step 7 of 9: histidinol-phosphate transaminase (EC 2.6.1.9). Genes: hisC (DC094_02485, A0A2V1GZP6), hisC (DC094_00885, A0A2V1H4C0)
  L-histidinol phosphate + 2-oxoglutarate = 3-(imidazol-4-yl)-2-oxopropyl phosphate + L-glutamate [RHEA:23744]
Step 9 of 9: histidinol dehydrogenase (EC 1.1.1.23). Genes: hisD (DC094_07020, A0A2V1H2Q0)
  L-histidinol + 2 NAD(+) + H2O = L-histidine + 2 NADH + 3 H(+) [RHEA:20641]

Not placed at a step:
Other members. Genes: hisZ (DC094_07430, A0A2V1GZP4)
